MapMan bin: Cell wall organisation > cellulose > cellulose modification
Species: Setaria italica
Database: MapMan bin assignment (PLAZA 5.0)
Identifier: 21.1.3
Parent bin: Cell wall organisation > cellulose
Child terms with annotated genes: Cell wall organisation > cellulose > cellulose modification > class-B endo-1,4-beta-glucanase (4); Cell wall organisation > cellulose > cellulose modification > class-C endo-1,4-beta-glucanase (3)

Cell wall organisation > cellulose > cellulose modification > class-B endo-1,4-beta-glucanase (4):
Seita.4G114200, Seita.5G022400, Seita.7G109100, Seita.1G310200

Cell wall organisation > cellulose > cellulose modification > class-C endo-1,4-beta-glucanase (3):
Seita.3G017300, Seita.3G076100, Seita.5G019600
